L-leucine biosynthesis in Shewanella insulae

Class: Amino-acid biosynthesis. Proteins placed by automatic annotation (unreviewed entries).

Sub-pathway: L-leucine from 3-methyl-2-oxobutanoate
Step 1 of 4: 2-isopropylmalate synthase (EC 2.3.3.13). Genes: leuA (GNT65_19430, A0A6L7I2S2)
  3-methyl-2-oxobutanoate + acetyl-CoA + H2O = (2S)-2-isopropylmalate + CoA + H(+) [RHEA:21524]
Step 2 of 4: 3-isopropylmalate dehydratase (EC 4.2.1.33). Genes: leuD (GNT65_19445, A0A6L7I2P1), leuC (GNT65_19440, A0A6L7I4K5)
  (2R,3S)-3-isopropylmalate = (2S)-2-isopropylmalate [RHEA:32287]
Step 3 of 4: 3-isopropylmalate dehydrogenase (EC 1.1.1.85). Genes: leuB (GNT65_19435, A0A6L7I368)
  (2R,3S)-3-isopropylmalate + NAD(+) = 4-methyl-2-oxopentanoate + CO2 + NADH [RHEA:32271]
Step 4 of 4: branched-chain-amino-acid transaminase (EC 2.6.1.42). Genes: GNT65_17780 (A0A6L7I570)
  L-leucine + 2-oxoglutarate = 4-methyl-2-oxopentanoate + L-glutamate [RHEA:18321]
  L-isoleucine + 2-oxoglutarate = (S)-3-methyl-2-oxopentanoate + L-glutamate [RHEA:24801]
  L-valine + 2-oxoglutarate = 3-methyl-2-oxobutanoate + L-glutamate [RHEA:24813]
Step 4 of 4: branched-chain-amino-acid transaminase (EC 2.6.1.42). Genes: ilvE (GNT65_17710, A0A6L7I3H6)
  L-valine + 2-oxoglutarate = 3-methyl-2-oxobutanoate + L-glutamate [RHEA:24813]
  L-leucine + 2-oxoglutarate = 4-methyl-2-oxopentanoate + L-glutamate [RHEA:18321]
  L-isoleucine + 2-oxoglutarate = (S)-3-methyl-2-oxopentanoate + L-glutamate [RHEA:24801]
